Isomerases: intramolecular oxidoreductases (EC 5.3) in the metabolic network rhea_PLAF7 of Plasmodium falciparum (isolate 3D7)

- ribose-5-phosphate isomerase: aldehydo-D-ribose 5-phosphate <=> D-ribulose 5-phosphate [generic compartment 1]. Genes: PF3D7_0514600. EC 5.3.1.6
- triose-phosphate isomerase: D-glyceraldehyde 3-phosphate <=> dihydroxyacetone phosphate [generic compartment 1]. Genes: TIM. EC 5.3.1.1
